MapMan bin: Cellular respiration > glycolysis > methylglyoxal degradation > lactoyl-glutathione lyase (GLX1)
Species: Oryza alta
Database: MapMan bin assignment (PLAZA 5.0)
Identifier: 2.1.2.1
Parent bin: Cellular respiration > glycolysis > methylglyoxal degradation

Genes assigned to this bin (7):
- GWHGAZTO082465
- GWHGAZTO047041
- GWHGAZTO017713
- GWHGAZTO069369
- GWHGAZTO082828
- GWHGAZTO093825
- GWHGAZTO033407
